Cell cycle organisation > mitosis and meiosis > chromosome segregation > kinetochore proteins > NDC80 outer kinetochore complex > component MUN/SPC24
Sorghum bicolor, MapMan bin assignment (PLAZA 5.0)

Identifier: 13.3.2.3.2.4
Parent bin: Cell cycle organisation > mitosis and meiosis > chromosome segregation > kinetochore proteins > NDC80 outer kinetochore complex

Genes assigned to this bin (2):
- LOC8075865 (myosin-2)
- LOC8082174 (uncharacterized LOC8082174)
